Hydrogen sulfide biosynthesis in Cardiobacterium hominis ATCC 15826

Class: Sulfur metabolism. Proteins placed by automatic annotation (unreviewed entries).

Sub-pathway: hydrogen sulfide from sulfite (NADPH route)
Step 1 of 1: assimilatory sulfite reductase (NADPH) (EC 1.8.1.2). Genes: cysJ2 (HMPREF0198_1258, C8N9T0), cysI (HMPREF0198_1261, C8N9T3)
  hydrogen sulfide + 3 NADP(+) + 3 H2O = sulfite + 3 NADPH + 4 H(+) [RHEA:13801]
